AMP biosynthesis via de novo pathway in Chryseobacterium shigense

Class: Purine metabolism. Proteins placed by automatic annotation (unreviewed entries).

Sub-pathway: AMP from IMP
Step 1 of 2: adenylosuccinate synthase (EC 6.3.4.4). Genes: purA (SAMN05421639_1011056, A0A1N7I1H3), purA (SAMN05421639_103755, A0A1N7IGP7), purA (SAMN05421639_104646, A0A1N7IW40), purA (HNP36_002337, A0A841N990), purA (HNP36_001731, A0A841NAK6)
  IMP + L-aspartate + GTP = N(6)-(1,2-dicarboxyethyl)-AMP + GDP + phosphate + 2 H(+) [RHEA:15753]
Step 2 of 2: adenylosuccinate lyase (EC 4.3.2.2). Genes: HNP36_001518 (A0A841NI13)
  N(6)-(1,2-dicarboxyethyl)-AMP = fumarate + AMP [RHEA:16853]
  (2S)-2-[5-amino-1-(5-phospho-beta-D-ribosyl)imidazole-4-carboxamido]succinate = 5-amino-1-(5-phospho-beta-D-ribosyl)imidazole-4-carboxamide + fumarate [RHEA:23920]
Step 2 of 2: adenylosuccinate lyase (EC 4.3.2.2). Genes: SAMN05421639_101651 (A0A1N7HYI8)
  (2S)-2-[5-amino-1-(5-phospho-beta-D-ribosyl)imidazole-4-carboxamido]succinate = 5-amino-1-(5-phospho-beta-D-ribosyl)imidazole-4-carboxamide + fumarate [RHEA:23920]
  N(6)-(1,2-dicarboxyethyl)-AMP = fumarate + AMP [RHEA:16853]
